Galactose metabolism in Terrihabitans soli

Class: Carbohydrate metabolism. Proteins placed by automatic annotation (unreviewed entries).

Member: UDP-glucose 4-epimerase (EC 5.1.3.2). Genes: IZ6_05460 (A0A6S6QRZ8)
  UDP-alpha-D-glucose = UDP-alpha-D-galactose [RHEA:22168]
